# Homologous recombination - Hylobates moloch (silvery gibbon)
KEGG pathway hmh03440
Organism: Hylobates moloch (silvery gibbon) (Eukaryotes > Animals > Mammals > Primates)
Projected from a reference pathway through KEGG orthologs, so not all of it need apply to this organism.
Class: Genetic Information Processing > Replication and repair

Interactions and regulation (reference wiring, genes placed by orthology)
ATM phosphorylates BRCA1.
BRCA1 binds BRIP1, BARD1, RBBP8, PALB2 and ABRAXAS1.
BRCA1 is linked to BRCA2 and SEM1 (relation type not given).
RBBP8 binds MRE11.
BRIP1 binds TOPBP1.
BRCA2 binds SEM1.
PALB2 binds BRCA2.
RAD50 binds MRE11 and RBBP8.
RAD50 is linked to NBN (relation type not given).
BABAM1 binds BABAM2, BRCC3/116471919 [BRCC3] and ABRAXAS1.
BABAM1 is linked to UIMC1 (relation type not given).
SYCP3 inhibits BRCA2.

Genes
PNPT1 (116484261): polyribonucleotide nucleotidyltransferase 1, mitochondrial [K00962; EC 2.7.7.8]
CDK1 (116458414): cyclin-dependent kinase 1 [K02087; EC 2.7.11.22, 2.7.11.23]
CDK2 (116480938): cyclin-dependent kinase 2 isoform X1 [K02206; EC 2.7.11.22]
116464575: DNA replication licensing factor MCM5-like [K02209; EC 5.6.2.3]
116464576: DNA replication licensing factor MCM5-like [K02209; EC 5.6.2.3]
MCM7 (116810919): DNA replication licensing factor MCM7 isoform X1 [K02210; EC 5.6.2.3]
MCM4 (116813309): DNA replication licensing factor MCM4 [K02212; EC 5.6.2.3]
CHEK1 (116477131): serine/threonine-protein kinase Chk1 [K02216; EC 2.7.11.1]
116478111: DNA polymerase delta catalytic subunit isoform X1 [K02327; EC 2.7.7.7]
116470546: LOW QUALITY PROTEIN: DNA polymerase delta subunit 2 [K02328]
POLD2 (116812493): DNA polymerase delta subunit 2 isoform X1 [K02328]
MCM2 (116466813): DNA replication licensing factor MCM2 [K02540; EC 5.6.2.3]
MCM3 (116459745): DNA replication licensing factor MCM3 isoform X1 [K02541; EC 5.6.2.3]
MCM6 (116462850): DNA replication licensing factor MCM6 isoform X1 [K02542; EC 5.6.2.3]
RAD1 (116457058): cell cycle checkpoint protein RAD1 isoform X1 [K02830; EC 3.1.11.2]
116474606: LOW QUALITY PROTEIN: single-stranded DNA-binding protein, mitochondrial [K03111]
SSBP1 (116814437): single-stranded DNA-binding protein, mitochondrial isoform X1 [K03111]
TOP3B (116459122): DNA topoisomerase 3-beta-1 isoform X1 [K03165; EC 5.6.2.1]
TOP3A (116484032): DNA topoisomerase 3-alpha isoform X1 [K03165; EC 5.6.2.1]
POLD3 (116476685): DNA polymerase delta subunit 3 isoform X1 [K03504]
POLD4 (116469073): DNA polymerase delta subunit 4 isoform X1 [K03505]
TP53 (116459052): cellular tumor antigen p53 [K04451]
RAD51 (116481623): DNA repair protein RAD51 homolog 1 isoform X1 [K04482]
ATM (116476898): serine-protein kinase ATM isoform X1 [K04728; EC 2.7.11.1]
ATR (116462002): serine/threonine-protein kinase ATR [K06640; EC 2.7.11.1]
CHEK2 (116458592): serine/threonine-protein kinase Chk2 [K06641; EC 2.7.11.1]
RAD17 (116462489): cell cycle checkpoint protein RAD17 isoform X1 [K06662]
RPA1 (116458899): replication protein A 70 kDa DNA-binding subunit isoform X3 [K07466]
MLH1 (116473677): DNA mismatch repair protein Mlh1 isoform X2 [K08734]
MSH6 (116483948): DNA mismatch repair protein Msh6 isoform X1 [K08737]
BRCA2 (116467095): breast cancer type 2 susceptibility protein isoform X1 [K08775]
MUS81 (116469018): crossover junction endonuclease MUS81 isoform X1 [K08991; EC 3.1.22.-]
SLX4 (116462750): structure-specific endonuclease subunit SLX4 isoform X1 [K10484]
116460102: ubiquitin-conjugating enzyme E2 N [K10580; EC 2.3.2.23]
UBE2N (116479096): ubiquitin-conjugating enzyme E2 N [K10580; EC 2.3.2.23]
HERC2 (116482387): E3 ubiquitin-protein ligase HERC2 [K10595; EC 2.3.2.26]
BRCA1 (116474903): breast cancer type 1 susceptibility protein isoform X1 [K10605; EC 2.3.2.27]
RAD18 (116466696): E3 ubiquitin-protein ligase RAD18 isoform X2 [K10627; EC 2.3.2.27]
RNF8 (116459640): E3 ubiquitin-protein ligase RNF8 isoform X1 [K10667; EC 2.3.2.27]
BARD1 (116810342): BRCA1-associated RING domain protein 1 isoform X1 [K10683]
UBE2V1 (116461373): ubiquitin-conjugating enzyme E2 variant 1 isoform X2 [K10704]
116476637: LOW QUALITY PROTEIN: ubiquitin-conjugating enzyme E2 variant 1-like [K10704]
116811176: ubiquitin-conjugating enzyme E2 variant 1 [K10704]
UBE2V2 (116813308): ubiquitin-conjugating enzyme E2 variant 2 isoform X1 [K10704]
TOPBP1 (116462113): DNA topoisomerase 2-binding protein 1 isoform X1 [K10728]
RECQL4 (116813711): ATP-dependent DNA helicase Q4 isoform X1 [K10730; EC 5.6.2.4]
RPA2 (116813156): LOW QUALITY PROTEIN: replication protein A 32 kDa subunit [K10739]
116459670: LOW QUALITY PROTEIN: replication protein A 14 kDa subunit [K10740]
RPA3 (116813697): replication protein A 14 kDa subunit [K10740]
RPA4 (116465674): replication protein A 30 kDa subunit [K10741]
DNA2 (116480718): DNA replication ATP-dependent helicase/nuclease DNA2 [K10742; EC 5.6.2.3, 3.1.-.-]
EXO1 (116457277): exonuclease 1 isoform X1 [K10746; EC 3.1.-.-]
LIG1 (116478268): DNA ligase 1 [K10747; EC 6.5.1.1, 6.5.1.6, 6.5.1.7]
MRE11 (116476824): double-strand break repair protein MRE11 [K10865]
RAD50 (116470837): DNA repair protein RAD50 isoform X1 [K10866; EC 3.6.-.-]
NBN (116813398): nibrin isoform X1 [K10867]
RAD51B (116484509): DNA repair protein RAD51 homolog 2 isoform X1 [K10869]
RAD51C (116474407): DNA repair protein RAD51 homolog 3 [K10870]
RAD51D (116474492): DNA repair protein RAD51 homolog 4 isoform X4 [K10871]
RAD52 (116472516): DNA repair protein RAD52 homolog isoform X1 [K10873]
RAD54L (116473110): DNA repair and recombination protein RAD54-like isoform X1 [K10875; EC 5.6.2.-]
RAD54B (116813423): DNA repair and recombination protein RAD54B isoform X1 [K10877; EC 5.6.2.-]
XRCC2 (116809725): DNA repair protein XRCC2 [K10879]
XRCC3 (116456099): DNA repair protein XRCC3 isoform X1 [K10880]
SEM1 (116813839): 26S proteasome complex subunit SEM1 isoform X1 [K10881]
EME1 (116474645): crossover junction endonuclease EME1 isoform X1 [K10882; EC 3.1.22.-]
FANCM (116484723): Fanconi anemia group M protein [K10896]
PALB2 (116471142): partner and localizer of BRCA2 isoform X1 [K10897]
WRN (116461714): bifunctional 3'-5' exonuclease/ATP-dependent helicase WRN isoform X1 [K10900; EC 5.6.2.4]
116463316: recQ-like DNA helicase BLM isoform X1 [K10901; EC 5.6.2.4]
116463647: recQ-like DNA helicase BLM isoform X1 [K10901; EC 5.6.2.4]
RECQL5 (116484058): ATP-dependent DNA helicase Q5 isoform X1 [K10902; EC 5.6.2.4]
ATRIP (116473507): ATR-interacting protein isoform X1 [K10905]
RMI1 (116475196): recQ-mediated genome instability protein 1 [K10990]
RAD9A (116469081): cell cycle checkpoint control protein RAD9A isoform X1 [K10994; EC 3.1.11.2]
RTEL1 (116460794): regulator of telomere elongation helicase 1 isoform X1 [K11136; EC 5.6.2.3]
116481038: LOW QUALITY PROTEIN: regulator of telomere elongation helicase 1-like [K11136; EC 5.6.2.3]
116457646: histone H2A type 3 [K11251]
116458942: core histone macro-H2A.2 [K11251]
116459881: histone H2A type 1-C [K11251]
116459882: histone H2A type 1 [K11251]
116459883: histone H2A type 1 [K11251]
116459884: histone H2A type 1-B [K11251]
116459885: histone H2A type 1-D [K11251]
116459886: histone H2A type 1-B [K11251]
116459887: histone H2A type 1-H [K11251]
116459910: histone H2A type 1-J [K11251]
116459916: histone H2A type 1 [K11251]
116459917: histone H2A type 1-like [K11251]
116460006: histone H2A type 1 [K11251]
116460016: histone H2A type 1-A [K11251]
116464288: histone H2A type 2-A [K11251]
116465800: histone H2A type 1-H-like [K11251]
116465802: histone H2A type 1-H-like [K11251]
116465914: histone H2A type 1-H-like [K11251]
116469504: histone H2A type 2-B [K11251]
116469505: histone H2A type 2-C [K11251]
116471527: core histone macro-H2A.1 isoform X1 [K11251]
116472719: histone H2A.J [K11251]
116477045: histone H2AX [K11251]
116481368: histone H2A.Z-like [K11251]
116484093: histone H2A.Z [K11251]
116812143: histone H2A-Bbd type 2/3 [K11251]
116812476: histone H2A.V isoform X3 [K11251]
PDS5A (116457129): sister chromatid cohesion protein PDS5 homolog A isoform X1 [K11267]
PDS5B (116467092): sister chromatid cohesion protein PDS5 homolog B isoform X1 [K11267]
116459408: histone H1/5 [K11275]
H1-3 (116459866): histone H1/5 [K11275]
H1-4 (116459867): histone H1/5 [K11275]
H1-2 (116459869): histone H1/5 [K11275]
H1-1 (116459870): histone H1/5 [K11275]
H1-6 (116459871): histone H1/5 [K11275]
H1-5 (116459915): histone H1/5 [K11275]
116466787: histone H1/5 [K11275]
116471919: LOW QUALITY PROTEIN: lys-63-specific deubiquitinase BRCC36 [K11864; EC 3.4.19.-]
BRCC3 (116811225): lys-63-specific deubiquitinase BRCC36 [K11864; EC 3.4.19.-]
BABAM2 (116480498): BRISC and BRCA1-A complex member 2 isoform X1 [K12173]
SLX1A (116470225): structure-specific endonuclease subunit SLX1 [K15078; EC 3.6.1.-]
PIF1 (116482149): ATP-dependent DNA helicase PIF1 [K15255; EC 5.6.2.3]
GEN1 (116480317): flap endonuclease GEN homolog 1 isoform X1 [K15338; EC 3.1.-.-]
BRIP1 (116474316): Fanconi anemia group J protein [K15362; EC 5.6.2.3]
RMI2 (116462555): recQ-mediated genome instability protein 2 [K15365]
PIAS4 (116482948): E3 SUMO-protein ligase PIAS4 isoform X2 [K16065; EC 2.3.2.27]
SYCP3 (116478047): synaptonemal complex protein 3 [K19528]
RBBP8 (116468674): DNA endonuclease RBBP8 isoform X1 [K20773; EC 3.1.-.-]
ABRAXAS1 (116464303): BRCA1-A complex subunit Abraxas 1 isoform X1 [K20774]
UIMC1 (116471903): BRCA1-A complex subunit RAP80 isoform X2 [K20775]
BABAM1 (116478660): BRISC and BRCA1-A complex member 1 [K20776]
RNF168 (116479994): E3 ubiquitin-protein ligase RNF168 [K20779; EC 2.3.2.31]
MDC1 (116459774): mediator of DNA damage checkpoint protein 1 [K20780]
TP53BP1 (116482070): TP53-binding protein 1 isoform X1 [K20915]
NSMCE2 (116813585): E3 SUMO-protein ligase NSE2 isoform X1 [K22756; EC 2.3.2.-]
FIGNL1 (116812446): fidgetin-like protein 1 isoform X1 [K22766; EC 5.6.2.-]
SMC5 (116475140): structural maintenance of chromosomes protein 5 isoform X1 [K22803]
SMC6 (116480316): structural maintenance of chromosomes protein 6 isoform X2 [K22804]
SPIDR (116813311): DNA repair-scaffolding protein isoform X1 [K22806]
NSMCE1 (116471165): non-structural maintenance of chromosomes element 1 homolog [K22817; EC 2.3.2.27]
NSMCE3 (116482448): non-structural maintenance of chromosomes element 3 homolog [K22823]
NSMCE4A (116482562): non-structural maintenance of chromosomes element 4 homolog A isoform X1 [K22825]
116463822: zinc finger SWIM domain-containing protein 7 isoform X1 [K25770]
116463831: zinc finger SWIM domain-containing protein 7 isoform X1 [K25770]
SWSAP1 (116479431): ATPase SWSAP1 [K25771]
SLF1 (116470996): SMC5-SMC6 complex localization factor protein 1 isoform X1 [K26126]
SLF2 (116484964): SMC5-SMC6 complex localization factor protein 2 isoform X1 [K26127]
